AGORA2 Escherichia coli ERR2221227, a genome-scale metabolic model of Escherichia coli ERR2221227: subsystems with one or two reactions

Carbon fixation pathways in prokaryotes
1. 3-Hydroxypropionyl-CoA hydro-lyase
   3-hydroxypropanoyl-CoA(4-) <-> H2O + acryloyl-CoA(4-)  (cytosol)
   Genes: ERR2221227.contigs.RAST.CDS.431 or ERR2221227.contigs.RAST.CDS.3720

Benzoate degradation
1. 3-oxoadipyl-CoA thiolase, EC 2.3.1.174
   CoA + 3-Oxoadipyl-CoA -> Acetyl-CoA + Succinyl-CoA  (cytosol)

Aminobenzoate degradation
1. 4-Nitrophenyl phosphate phosphohydrolase, EC 3.1.3.1, 3.1.3.2, 3.1.3.41
   4-nitrophenyl phosphate(2-) + H2O -> H+ + phosphate + 4-Hydroxynitrobenzene, p-Nitrophenol  (cytosol)
   Genes: ERR2221227.contigs.RAST.CDS.2377
2. Acylamide aminohydrolase, EC 3.5.1.4
   Benzamide + H2O -> benzoate + Ammonium  (cytosol)
   Genes: ERR2221227.contigs.RAST.CDS.2347

Beta-alanine metabolism
1. Aminobutyraldehyde Dehydrogenase, EC 1.2.1.-, 1.2.1.19, 1.2.1.3
   4-Aminobutanal + H2O + NAD+ -> 4-Aminobutanoate + 2 H+ + NADH  (cytosol)
   Genes: ERR2221227.contigs.RAST.CDS.534
2. Aspartate 1-Decarboxylase, EC 4.1.1.11, 4.1.1.15
   L-aspartate + H+ -> beta-alanine + CO2  (cytosol)
   Genes: ERR2221227.contigs.RAST.CDS.3015

Transport, extracellular
1. Benzamide diffusion extracellular to periplasm
   Benzamide [extracellular space] <-> Benzamide [periplasm]

Biosynthesis of siderophore group nonribosomal peptides
1. isochorismatase, EC 3.3.2.1
   H2O + Isochorismate -> 2,3-Dihydro-2,3-dihydroxybenzoate + Pyruvate  (cytosol)
   Genes: ERR2221227.contigs.RAST.CDS.2562 or ERR2221227.contigs.RAST.CDS.3698
2. 2,3-dihydro-2,3-dihydroxybenzoate dehydrogenase, EC 1.3.1.28
   2,3-Dihydro-2,3-dihydroxybenzoate + NAD+ <-> 2,3-Dihydroxybenzoate + H+ + NADH  (cytosol)
   Genes: ERR2221227.contigs.RAST.CDS.2563

Nucleotide sugar metabolism
1. Glucose-1-Phosphate Thymidylyltransferase, EC 2.7.7.24
   dTTP + D-Glucose 1-phosphate + H+ -> dTDP-glucose(2-) + Diphosphate  (cytosol)
   Genes: ERR2221227.contigs.RAST.CDS.67 or ERR2221227.contigs.RAST.CDS.65 or ERR2221227.contigs.RAST.CDS.3643
2. DTDPglucose 4, 6-Dehydratase, EC 4.2.1.46
   dTDP-glucose(2-) -> dTDP-4-dehydro-6-deoxy-alpha-D-glucose(2-) + H2O  (cytosol)
   Genes: ERR2221227.contigs.RAST.CDS.3642

tRNA Charging
1. glutamyl-tRNA reductase, EC 1.2.1.70
   L-Glutamyl-tRNA(Glu) + H+ + NADPH -> L-Glutamate 1-semialdehyde + NADP+ + tRNA (Glu)  (cytosol)
   Genes: ERR2221227.contigs.RAST.CDS.1824
2. Glutamyl-tRNA synthetase, EC 6.1.1.17
   ATP + L-glutamate + tRNA (Glu) -> AMP + L-Glutamyl-tRNA(Glu) + Diphosphate  (cytosol)
   Genes: ERR2221227.contigs.RAST.CDS.1720

Miscellaneous
1. Carboxylic Acid Dissociation, EC 4.2.1.1
   CO2 + H2O <-> H+ + Bicarbonate  (cytosol)
   Genes: ERR2221227.contigs.RAST.CDS.3010

Drug metabolism
1. H+/K+ Gastric/Non-Gastric P-ATPase And ABC ATPase, periplasmatic, EC 3.6.3.10, 3.6.3.12
   ATP [cytosol] + H2O [cytosol] + potassium [periplasm] -> ADP [cytosol] + H+ [periplasm] + potassium [cytosol] + phosphate [cytosol]
2. NAD(P) transhydrogenase, periplasmatic, EC 1.6.1.1
   2 H+ [periplasm] + NADH [cytosol] + NADP+ [cytosol] -> 2 H+ [cytosol] + NAD+ [cytosol] + NADPH [cytosol]

Squalene and cholesterol synthesis
1. Isopentenyl-Diphosphate D-Isomerase, EC 5.3.3.2
   Isopentenyl diphosphate <-> Dimethylallyl diphosphate  (cytosol)
   Genes: ERR2221227.contigs.RAST.CDS.3546

Oxidative phosphorylation
1. Inorganic Diphosphatase, EC 3.6.1.1
   H2O + Diphosphate -> H+ + 2 phosphate  (cytosol)
   Genes: ERR2221227.contigs.RAST.CDS.2024

Lipoate metabolism
1. RE1944, EC 2.3.1.65
   ATP + Lipoate <-> lipoyl-AMP(1-) + Diphosphate  (cytosol)
   Genes: ERR2221227.contigs.RAST.CDS.2857 or ERR2221227.contigs.RAST.CDS.2858

Selenoamino acid metabolism
1. Selenophosphate Synthase, EC 2.7.9.3
   ATP + H2O + Selenide -> AMP + phosphate + Selenophosphate  (cytosol)
   Genes: ERR2221227.contigs.RAST.CDS.4055

Naphthalene degradation
1. Acetyl-CoA:acetoacetyl-CoA transferase, alpha subunit (EC 2.8.3.8), EC 2.8.3.-
   Naphthyl-2-methyl-succinic acid + Succinyl-CoA <-> Naphthyl-2-methyl-succinyl-CoA + Succinate  (cytosol)
   Genes: (ERR2221227.contigs.RAST.CDS.4756 or ERR2221227.contigs.RAST.CDS.4130) and (ERR2221227.contigs.RAST.CDS.4757 or ERR2221227.contigs.RAST.CDS.4130)